glycolate and glyoxylate degradation II

Organism: Capsicum annuum
Source: CannuumCyc enzyme list, placed on PMN pathways by enzyme name (computationally predicted pathway/genome database)

Identifier: GLYOXDEG-PWY
Synonyms: glyoxylate degradation
Pathway class: Glycolate Degradation
Evidence in the reference record: experimental

Summary (from the reference record of this pathway):
General background: Glycolate as an intermediate of the photorespiration pathway as well as glyoxylate an compound involved in the glyoxylate cycle are compounds that can branch off from those pathways. Both compounds are recycled as carbon and energy source in the glycolate and glyoxylate degradation (this pathway) which channels the metabolism towards the TCA cycle II (plants and fungi), the central component of carbohydrate metabolism. About the pathway: The two reactions of this pathway are embedded in other pathways as well (see photorespiration, glyoxylate cycle). The first step is catalyzed by glycolate dehydrogenase, the enzyme that oxidizes glycolate and forms glyoxylate. It has not been ruled out that the enzyme might be involved in other catalytic activities in vivo as well [PMID 14966218]. The second step is carried out by malate synthase, one of the key enzymes in the glyoxylate cycle. The enzyme has been identified in Arabidopsis and shown to be partially dispensable for lipid utilization and gluconeogenesis in Arabidopsis seedlings [PMID 15272001]. Usually the enzyme participates in storage lipid mobilization in germinating seeds and seedlings of higher plants by catalyzing the condensation of glyoxylate and acetyl coenzyme A to form malate [PMID 2914930].

Reaction steps:
1. an oxidized electron carrier + glycolate => a reduced two electron carrier + glyoxylate (EC 1.1.99.14; GLYCOLATEDEHYDRO-RXN)
   enzyme: glycolate dehydrogenase, encoded by CA02g16610, CA03g09040, CA03g26980, CA05g10060, CA05g14400, CA06g11930
2. acetyl-CoA + H2O + glyoxylate => H+ + (S)-malate + coenzyme A (EC 2.3.3.9; MALSYN-RXN)
   enzyme: malate synthase A, encoded by CA03g24390

Genes (7): CA02g16610, CA03g09040, CA03g26980, CA05g10060, CA05g14400, CA06g11930, CA03g24390
